phaeogem Halopteris paniculata: methylerythritol phosphate pathway II
Organism: Halopteris paniculata
9 reactions and 14 genes.

- H+ + 2-C-methyl-D-erythritol 4-phosphate + CTP => 4-(cytidine 5'-diphospho)-2-C-methyl-D-erythritol + diphosphate in the cytosol. CTP: 2-C-Methyl-D-erythritol 4-phosphate cytidylyltransferase, encoded by H_paniculata_contig5019_12266_1.
- 4-(cytidine 5'-diphospho)-2-C-methyl-D-erythritol + ATP => H+ + 2-phospho-4-(cytidine 5'-diphospho)-2-C-methyl-D-erythritol + ADP in the cytosol. ATP: 4-(Cytidine 5'-diphospho)-2-C-methyl-D-erythritol, encoded by H_paniculata_contig4292_10972_1.
- 2-phospho-4-(cytidine 5'-diphospho)-2-C-methyl-D-erythritol => 2-C-methyl-D-erythritol-2,4-cyclodiphosphate + CMP in the cytosol. 2-Phospho-4-(cytidine 5'-diphospho)-2-C-methyl-D-erythritol, encoded by H_paniculata_contig23913_6467_1.
- 2-C-methyl-D-erythritol-2,4-cyclodiphosphate + 2 a reduced ferredoxin [iron-sulfur] cluster + H+ => H2O + (E)-4-hydroxy-3-methylbut-2-en-1-yl diphosphate + 2 an oxidized ferredoxin [iron-sulfur] cluster in the cytosol. (E)-4-hydroxy-3-methylbut-2-en-1-yl-diphosphate:oxidized ferredoxin oxidoreductase, encoded by (H_paniculata_contig14699_2802_1) or (H_paniculata_contig1266_1663_1).
- (E)-4-hydroxy-3-methylbut-2-en-1-yl diphosphate + 2 a reduced ferredoxin [iron-sulfur] cluster + 2 H+ => H2O + 3-methylbut-3-en-1-yl diphosphate + 2 an oxidized ferredoxin [iron-sulfur] cluster in the cytosol. isopentenyl-diphosphate:NAD(P)+ oxidoreductase, encoded by (H_paniculata_contig1266_1663_1) or (H_paniculata_contig10685_439_1).
- 3-methylbut-3-en-1-yl diphosphate <=> prenyl diphosphate in the cytosol. Isopentenyl-diphosphate delta3-delta2-isomerase, encoded by (H_paniculata_contig15757_3338_1) or (H_paniculata_contig36953_9754_1) or (H_paniculata_contig6882_14805_1) or (H_paniculata_contig12562_1609_1).
- (E)-4-hydroxy-3-methylbut-2-en-1-yl diphosphate + 2 a reduced ferredoxin [iron-sulfur] cluster + 2 H+ => prenyl diphosphate + 2 an oxidized ferredoxin [iron-sulfur] cluster + H2O in the cytosol. dimethyallyl diphosphate:NADP+ oxidoreductase, encoded by (H_paniculata_contig1266_1663_1) or (H_paniculata_contig10685_439_1).
- 2-C-methyl-D-erythritol 4-phosphate + NADP+ <=> 1-deoxy-D-xylulose 5-phosphate + NADPH + H+ in the cytosol. 1-Deoxy-D-xylulose-5-phosphate isomeroreductase, encoded by H_paniculata_contig14145_2526_1.
- H+ + pyruvate + D-glyceraldehyde 3-phosphate => 1-deoxy-D-xylulose 5-phosphate + CO2 in the cytosol. 1-Deoxy-D-xylulose-5-phosphate pyruvate-lyase (carboxylating), encoded by (H_paniculata_contig415_10663_1) or (H_paniculata_contig4586_11484_1) or (H_paniculata_contig3351_8977_1).

Genes: H_paniculata_contig4292_10972_1, H_paniculata_contig5019_12266_1, H_paniculata_contig14145_2526_1, H_paniculata_contig415_10663_1, H_paniculata_contig4586_11484_1, H_paniculata_contig3351_8977_1, H_paniculata_contig15757_3338_1, H_paniculata_contig36953_9754_1, H_paniculata_contig6882_14805_1, H_paniculata_contig12562_1609_1, H_paniculata_contig1266_1663_1, H_paniculata_contig10685_439_1, H_paniculata_contig23913_6467_1, H_paniculata_contig14699_2802_1